Pathway: Novobiocin biosynthesis - Kitasatospora hibisci
KEGG pathway knb00401
Organism: Kitasatospora hibisci (Prokaryotes > Bacteria > Actinomycetota > Kitasatospora)
Projected from a reference pathway through KEGG orthologs, so not all of it need apply to this organism.
Only part of this genome's gene assignments is listed here.
Class: Metabolism > Biosynthesis of other secondary metabolites

Reactions
- L-Tyrosine <=> 3-(4-Hydroxyphenyl)pyruvate. L-Tyrosine + 2-Oxoglutarate <=> 3-(4-Hydroxyphenyl)pyruvate + L-Glutamate (R00734, EC 2.6.1.1). Catalysed by aspartate aminotransferase: ACF9IK_01530, ACF9IK_21310.
